EMBL GEMs Nocardioides luteus BAFB: Sulfur metabolism
Organism: Nocardioides luteus BAFB
5 reactions and 4 genes.
The model file names no subsystems; reactions are grouped by the subsystem or pathway that their identifiers have in BiGG, VMH, KEGG or MetaCyc, so a group may be only a fragment of its pathway.

1. FMNH2 dependent monooxygenase
   Reduced FMN + O2 + Taurine => Aminoacetaldehyde + FMN + H+ + H2O + Sulfite  (cytosol)
   Genes: WP_045548193.1

2. Aminoacetaldehyde oxidation
   Aminoacetaldehyde + H2O + NAD+ => Glycine + 2 H+ + NADH  (cytosol)
   Genes: WP_045548134.1

3. MSHAMID
   H2O + Bimane conjugated mycothiol (mtb) => 1D-myo-inositol 2-deoxy-D-glucopyranoside + Acetyl-cystine-bimane  (cytosol)
   Genes: WP_045548423.1

4. Mycothiol synthase
   Acetyl-CoA + Cys-1D-myo-inositol 2-deoxy-D-glucopyranoside => CoA + Mycothiol (reduced)  (cytosol)
   Genes: WP_045549628.1

5. Metanesulfonate reductase  NADPH2, EC 1.8.2.2
   3 H2O + 3 NADP+ + Methanethiol <=> 4 H+ + Methanesulfonate + 3 NADPH  (cytosol)